MapMan bin: Vesicle trafficking > post-Golgi trafficking > vesicle tethering > TRAPP-III-complex-specific components > component TRAPPC8/TRS85
Species: Chenopodium quinoa
Database: MapMan bin assignment (PLAZA 5.0)
Identifier: 22.3.4.7.1
Parent bin: Vesicle trafficking > post-Golgi trafficking > vesicle tethering > TRAPP-III-complex-specific components

Genes assigned to this bin (2):
- AUR62041186
- LOC110733802 (trafficking protein particle complex subunit 8-like)
